Chryseobacterium sp. MEBOG07

Carbohydrate-active enzymes of this genome, by CAZy family (locus or protein name [GenBank protein]).
Taxonomy ID: 2879939
Lineage: cellular organisms; Bacteria; Pseudomonadati; FCB group; Bacteroidota/Chlorobiota group; Bacteroidota; Flavobacteriia; Flavobacteriales; Weeksellaceae; Chryseobacterium group; Chryseobacterium; unclassified Chryseobacterium
Glycoside Hydrolases (GH) in 43 proteins; GlycosylTransferases (GT) in 53 proteins; Polysaccharide Lyases (PL) in 1 proteins; Carbohydrate Esterases (CE) in 5 proteins; Auxiliary Activitys (AA) in 1 proteins; Carbohydrate-Binding Modules (CBM) in 11 proteins

GH2 (1): LF886_17010 [UKB78169.1]
GH3 (5): LF886_14745 [UKB77745.1]; LF886_22260 [UKB79121.1]; LF886_10210 (BglX) [UKB81340.1]; LF886_08785 [UKB81066.1]; LF886_09075 [UKB81118.1]
GH5+CBM6 (1): LF886_10455 [UKB81386.1]
GH13 (3): LF886_04585 [UKB80283.1]; LF886_05855 [UKB80516.1]; LF886_07555 [UKB80839.1]
GH16 (1): LF886_14740 [UKB77744.1]
GH18 (2): LF886_23865 [UKB79418.1]; LF886_23860 [UKB79417.1]
GH18+CE4+GT2 (1): LF886_18495 [UKB78445.1]
GH19 (1): LF886_18300 [UKB78409.1]
GH20 (1): LF886_17080 [UKB78181.1]
GH23 (1): LF886_19785 [UKB78676.1]
GH24 (1): LF886_09440 [UKB81190.1]
GH25 (1): LF886_05355 [UKB80422.1]
GH29 (2): LF886_14985 [UKB77789.1]; LF886_09070 [UKB81117.1]
GH30 (2): LF886_14750 [UKB77746.1]; LF886_14735 [UKB77743.1]
GH43 (1): LF886_22550 [UKB79172.1]
GH73+CBM50+CBM50 (1): LF886_07500 [UKB80828.1]
GH92 (4): LF886_23875 [UKB79420.1]; LF886_07020 [UKB80736.1]; LF886_23850 [UKB79415.1]; LF886_22205 [UKB79110.1]
GH97 (1): LF886_16410 [UKB78054.1]
GH99 (1): LF886_04085 [UKB80192.1]
GH109 (1): LF886_08915 [UKB81090.1]
GH125 (1): LF886_23870 [UKB79419.1]
GH130 (2): LF886_11065 [UKB81499.1]; LF886_23880 [UKB79421.1]
GH144 (1): LF886_10200 [UKB81338.1]
GH171 (1): LF886_07665 [UKB80858.1]
GHnc (3): LF886_22425 [UKB79148.1]; LF886_09805 [UKB81262.1]; LF886_15515 [UKB77891.1]
GT1 (1): LF886_22480 [UKB79159.1]
GT1+GT1 (1): LF886_08625 [UKB81036.1]
GT2 (20): LF886_23400 [UKB79332.1]; LF886_03315 [UKB80047.1]; LF886_20155 [UKB81749.1]; LF886_03750 [UKB80128.1]; LF886_23785 [UKB79405.1]; LF886_17805 [UKB78318.1]; LF886_23330 (fragment) [UKB79319.1]; LF886_03740 [UKB80126.1]; LF886_03160 [UKB80016.1]; LF886_23345 [UKB79322.1]; LF886_05460 [UKB80443.1]; LF886_23380 (fragment) [UKB79328.1]; LF886_18925 [UKB78525.1]; LF886_11995 [UKB77232.1]; LF886_03910 [UKB80159.1]; LF886_12395 [UKB77309.1]; LF886_17445 [UKB78251.1]; LF886_23365 [UKB79325.1]; LF886_03710 [UKB80120.1]; LF886_13860 [UKB77581.1]
GT4 (12): LF886_23430 [UKB79338.1]; LF886_03730 [UKB80124.1]; LF886_01210 [UKB79655.1]; LF886_06695 [UKB80675.1]; LF886_23405 [UKB79333.1]; LF886_03720 (fragment) [UKB80122.1]; LF886_13850 [UKB77579.1]; LF886_02765 [UKB79942.1]; LF886_06705 [UKB80677.1]; LF886_22265 (BshA) [UKB79122.1]; LF886_11060 [UKB81498.1]; LF886_03725 [UKB80123.1]
GT5 (2): LF886_20580 (fragment) [UKB78830.1]; LF886_11955 [UKB81664.1]
GT14 (2): LF886_09640 [UKB81230.1]; LF886_09480 [UKB81198.1]
GT19 (1): LF886_04080 (LpxB) [UKB80191.1]
GT28 (1): LF886_01910 (MurG) [UKB79784.1]
GT30 (1): LF886_03900 [UKB80157.1]
GT32 (1): LF886_10840 [UKB81459.1]
GT35 (1): LF886_20645 (GlgP) [UKB78840.1]
GT51 (1): LF886_10000 (MtgA) [UKB81299.1]
GT119 (2): LF886_00305 (RodA) [UKB79483.1]; LF886_01915 [UKB79785.1]
GT122 (1): LF886_03285 [UKB80041.1]
GTnc (5): LF886_06735 [UKB80682.1]; LF886_01195 [UKB79653.1]; LF886_03715 [UKB80121.1]; LF886_23350 [UKB79323.1]; LF886_07795 [UKB80881.1]
PL7 (1): LF886_11805 [UKB81635.1]
CE4 (1): LF886_03185 [UKB80021.1]
CE11 (1): LF886_06835 [UKB80702.1]
CE14 (1): LF886_03965 (Bshb1) [UKB80170.1]
CEnc (1): LF886_08670 [UKB81044.1]
AA10+CBM5+CBM5 (1): LF886_16490 [UKB78069.1]
CBM13 (2): LF886_14730 [UKB77742.1]; LF886_04035 [UKB80183.1]
CBM20+CBM20+GH77 (1): LF886_22330 [UKB79134.1]
CBM48 (1): LF886_11000 [UKB81487.1]
CBM48+GH13 (1): LF886_11950 (GlgB) [UKB81663.1]
CBM50+CBM50+CBM50 (1): LF886_23240 [UKB79301.1]
CBM98+CBM48+GH13 (1): LF886_02550 [UKB79902.1]